Organism: Gluconacetobacter johannae. Proteins placed by automatic annotation (unreviewed entries).

Sub-pathway: protein N(6)-(lipoyl)lysine from octanoyl-[acyl-carrier-protein]
Step 1 of 2: lipoyl(octanoyl) transferase (EC 2.3.1.181). Genes: lipB (HLH21_10780, A0A7W4J829)
  octanoyl-[ACP] + L-lysyl-[protein] = N(6)-octanoyl-L-lysyl-[protein] + holo-[ACP] + H(+) [RHEA:17665]
Step 2 of 2: lipoyl synthase (EC 2.8.1.8). Genes: lipA (HLH21_10550, A0A7W4J7Z0)
  [[Fe-S] cluster scaffold protein carrying a second [4Fe-4S](2+) cluster] + N(6)-octanoyl-L-lysyl-[protein] + 2 oxidized [2Fe-2S]-[ferredoxin] + 2 S-adenosyl-L-methionine + 4 H(+) = [[Fe-S] cluster scaffold protein] + N(6)-[(R)-dihydrolipoyl]-L-lysyl-[protein] + 4 Fe(3+) + 2 hydrogen sulfide + 2 5'-deoxyadenosine + 2 L-methionine + 2 reduced [2Fe-2S]-[ferredoxin] [RHEA:16585]

Pathway: protein lipoylation via endogenous pathway (protein modification) in Gluconacetobacter johannae.
